Terpenoid backbone biosynthesis - Candidatus Odyssella acanthamoebae
KEGG pathway paca00900
Organism: Candidatus Odyssella acanthamoebae (Prokaryotes > Bacteria > Alphaproteobacteria > Odyssella)
Derived from the reference map by orthology, which does not show that the pathway is active here.
Class: Metabolism > Metabolism of terpenoids and polyketides

Terpenoids, also known as isoprenoids, are a large class of natural products consisting of isoprene (C5) units. There are two biosynthetic pathways, the mevalonate pathway and the non-mevalonate pathway or the MEP/DOXP pathway, for the terpenoid building blocks: isopentenyl diphosphate (IPP) and dimethylallyl diphosphate (DMAPP). The action of prenyltransferases then generates higher-order building blocks: geranyl diphosphate (GPP), farsenyl diphosphate (FPP), and geranylgeranyl diphosphate (GGPP), which are the precursors of monoterpenoids (C10), sesquiterpenoids (C15), and diterpenoids (C20), respectively. Condensation of these building blocks gives rise to the precursors of sterols (C30) and carotenoids (C40). The MEP/DOXP pathway is absent in higher animals and fungi, but in green plants the MEP/DOXP and mevalonate pathways co-exist in separate cellular compartments. The MEP/DOXP pathway, operating in the plastids, is responsible for the formation of essential oil monoterpenes and linalyl acetate, some sesquiterpenes, diterpenes, and carotenoids and phytol. The mevalonate pathway, operating in the cytosol, gives rise to triterpenes, sterols, and most sesquiterpenes.

C5 isoprenoid biosynthesis, non-mevalonate pathway (module M00096, partly present):
1) D-Glyceraldehyde 3-phosphate + Pyruvate <=> 1-Deoxy-D-xylulose 5-phosphate. Pyruvate + D-Glyceraldehyde 3-phosphate <=> 1-Deoxy-D-xylulose 5-phosphate + CO2 (R05636, EC 2.2.1.7). Catalysed by 1-deoxy-D-xylulose-5-phosphate synthase: ID47_08990.
2) 1-Deoxy-D-xylulose 5-phosphate => 2-C-Methyl-D-erythritol 4-phosphate. 2-C-Methyl-D-erythritol 4-phosphate + NADP+ <=> 1-Deoxy-D-xylulose 5-phosphate + NADPH + H+ (R05688, EC 1.1.1.267). Catalysed by 1-deoxy-D-xylulose-5-phosphate reductoisomerase: ID47_03045.
3) 2-C-Methyl-D-erythritol 4-phosphate => 4-(Cytidine 5'-diphospho)-2-C-methyl-D-erythritol. 2-C-Methyl-D-erythritol 4-phosphate + CTP <=> 4-(Cytidine 5'-diphospho)-2-C-methyl-D-erythritol + Diphosphate (R05633, EC 2.7.7.60). Catalysed by 2-C-methyl-D-erythritol 4-phosphate cytidylyltransferase: ID47_08895.
4) 4-(Cytidine 5'-diphospho)-2-C-methyl-D-erythritol => 2-Phospho-4-(cytidine 5'-diphospho)-2-C-methyl-D-erythritol. 4-(Cytidine 5'-diphospho)-2-C-methyl-D-erythritol + ATP <=> 2-Phospho-4-(cytidine 5'-diphospho)-2-C-methyl-D-erythritol + ADP (R05634, EC 2.7.1.148). Catalysed by 4-diphosphocytidyl-2-C-methyl-D-erythritol kinase: ID47_08935.
5) 2-Phospho-4-(cytidine 5'-diphospho)-2-C-methyl-D-erythritol => 2-C-Methyl-D-erythritol 2,4-cyclodiphosphate. 2-Phospho-4-(cytidine 5'-diphospho)-2-C-methyl-D-erythritol <=> 2-C-Methyl-D-erythritol 2,4-cyclodiphosphate + CMP (R05637, EC 4.6.1.12). Catalysed by 2-C-methyl-D-erythritol 2,4-cyclodiphosphate synthase: ID47_08900.
6) 2-C-Methyl-D-erythritol 2,4-cyclodiphosphate => 1-Hydroxy-2-methyl-2-butenyl 4-diphosphate. 2-C-Methyl-D-erythritol 2,4-cyclodiphosphate + 2 Reduced ferredoxin <=> 1-Hydroxy-2-methyl-2-butenyl 4-diphosphate + H2O + 2 Oxidized ferredoxin (R08689, EC 1.17.7.1). Catalysed by (E)-4-hydroxy-3-methylbut-2-enyl-diphosphate synthase: ispG (ID47_09925). Alternatively: 1-Hydroxy-2-methyl-2-butenyl 4-diphosphate + H2O + Oxidized flavodoxin <=> 2-C-Methyl-D-erythritol 2,4-cyclodiphosphate + Reduced flavodoxin (R10859, EC 1.17.7.3). Catalysed by (E)-4-hydroxy-3-methylbut-2-enyl-diphosphate synthase: ispG.
7) 1-Hydroxy-2-methyl-2-butenyl 4-diphosphate => Isopentenyl diphosphate. 1-Hydroxy-2-methyl-2-butenyl 4-diphosphate + 2 Reduced ferredoxin + 2 H+ <=> Isopentenyl diphosphate + 2 Oxidized ferredoxin + H2O (R05884, EC 1.17.7.4). Catalysed by 4-hydroxy-3-methylbut-2-en-1-yl diphosphate reductase: ispH (ID47_11735).
8) Isopentenyl diphosphate <=> Dimethylallyl diphosphate. Reaction R01123. No gene is listed for this step.

Further reactions:
  Acetyl-CoA <=> Acetoacetyl-CoA. 2 Acetyl-CoA <=> CoA + Acetoacetyl-CoA (R00238, EC 2.3.1.9). Catalysed by acetyl-CoA C-acetyltransferase: ID47_03805, ID47_04085.
  1-Hydroxy-2-methyl-2-butenyl 4-diphosphate => Dimethylallyl diphosphate. Dimethylallyl diphosphate + 2 Oxidized ferredoxin + H2O <=> 1-Hydroxy-2-methyl-2-butenyl 4-diphosphate + 2 Reduced ferredoxin + 2 H+ (R08210, EC 1.17.7.4). Catalysed by 4-hydroxy-3-methylbut-2-en-1-yl diphosphate reductase: ispH.
  trans,trans-Farnesyl diphosphate => di-trans,poly-cis-Undecaprenyl diphosphate. trans,trans-Farnesyl diphosphate + 8 Isopentenyl diphosphate <=> di-trans,poly-cis-Undecaprenyl diphosphate + 8 Diphosphate (R06447, EC 2.5.1.31). Catalysed by undecaprenyl diphosphate synthase: ID47_03035.
  trans,trans-Farnesyl diphosphate => all-trans-Octaprenyl diphosphate. trans,trans-Farnesyl diphosphate + 5 Isopentenyl diphosphate <=> all-trans-Octaprenyl diphosphate + 5 Diphosphate (R09248, EC 2.5.1.90). Catalysed by octaprenyl-diphosphate synthase: ID47_00285.

Compounds on the reference map, across all species:
Pyruvate; Acetyl-CoA; D-Glyceraldehyde 3-phosphate; Isopentenyl diphosphate; Dimethylallyl diphosphate; Acetoacetyl-CoA; Geranyl diphosphate; Geranylgeranyl diphosphate; (S)-3-Hydroxy-3-methylglutaryl-CoA; (R)-Mevalonate; trans,trans-Farnesyl diphosphate; (R)-5-Phosphomevalonate; (2E,6E)-Farnesol; (R)-5-Diphosphomevalonate; all-trans-Hexaprenyl diphosphate; cis-1,4-Polyisoprene; 2-trans,6-trans-Farnesal; all-trans-Nonaprenyl diphosphate; all-trans-Octaprenyl diphosphate; all-trans-Heptaprenyl diphosphate; Protein C-terminal S-farnesyl-L-cysteine; di-trans,poly-cis-Undecaprenyl diphosphate; Protein C-terminal S-farnesyl-L-cysteine methyl ester; Phytyl diphosphate; ditrans,polycis-Polyprenyl diphosphate; Polyprenol; 2-C-Methyl-D-erythritol 4-phosphate; 4-(Cytidine 5'-diphospho)-2-C-methyl-D-erythritol; 2-Phospho-4-(cytidine 5'-diphospho)-2-C-methyl-D-erythritol; 1-Deoxy-D-xylulose 5-phosphate; 2-C-Methyl-D-erythritol 2,4-cyclodiphosphate; 1-Hydroxy-2-methyl-2-butenyl 4-diphosphate; Isoprene; 2-cis,6-trans-Farnesyl diphosphate; all-trans-Decaprenyl diphosphate; trans,octacis-Decaprenyl diphosphate; Farnesylcysteine; 2-cis,6-cis-Farnesyl diphosphate; tritrans,heptacis-Undecaprenyl diphosphate; trans,polycis-Polyprenyl diphosphate; S-Farnesyl protein; trans,trans-Farnesyl phosphate; Isopentenyl phosphate; (R)-Mevalonate 3-phosphate; (R)-Mevalonate 3,5-bisphosphate; trans-Anhydromevalonate 5-phosphate

Related pathways:
  Glycolysis / Gluconeogenesis; Ubiquinone and other terpenoid-quinone biosynthesis; Cysteine and methionine metabolism
